# Cyanoamino acid metabolism - Mycolicibacterium frederiksbergense
KEGG pathway mfre00460
Organism: Mycolicibacterium frederiksbergense (Prokaryotes > Bacteria > Actinomycetota > Mycolicibacterium)
Projected from a reference pathway through KEGG orthologs, so not all of it need apply to this organism.
Only part of this genome's gene assignments is listed here.
Class: Metabolism > Metabolism of other amino acids

Reactions
* Formamide => Ammonia. Formamide + H2O <=> Formate + Ammonia (R00524, EC 3.5.1.49). Catalysed by formamidase: EXE63_19020.
* Dhurrin => (S)-4-Hydroxymandelonitrile. Dhurrin + H2O <=> (S)-4-Hydroxymandelonitrile + beta-D-Glucose (R10035, EC 3.2.1.21). Catalysed by beta-glucosidase: EXE63_03430.
* Prunasin => Mandelonitrile. Prunasin + H2O <=> Mandelonitrile + D-Glucose (R02558, EC 3.2.1.21). Catalysed by beta-glucosidase: EXE63_03430.
* Amygdalin => Prunasin. Prunasin + D-Glucose <=> Amygdalin + H2O (R02985, EC 3.2.1.21). Catalysed by beta-glucosidase: EXE63_03430.
* Lotaustralin => (2R)-2-Hydroxy-2-methylbutanenitrile. Lotaustralin + H2O <=> (2R)-2-Hydroxy-2-methylbutanenitrile + beta-D-Glucose (R10039, EC 3.2.1.21). Catalysed by beta-glucosidase: EXE63_03430.
* Linamarin => Acetone cyanohydrin. Linamarin + H2O <=> Acetone cyanohydrin + beta-D-Glucose (R10040, EC 3.2.1.21). Catalysed by beta-glucosidase: EXE63_03430.
